Pathway: Sulfur metabolism - Brevibacterium linens BS258
KEGG pathway bly00920
Organism: Brevibacterium linens BS258 (Prokaryotes > Bacteria > Actinomycetota > Brevibacterium)
Genes are placed on KEGG's reference pathway by orthology. The organism may not use every step.
Class: Metabolism > Energy metabolism

[Cysteine biosynthesis, serine => cysteine (module M00021, complete in this genome)]
1. L-Serine => O-Acetyl-L-serine. L-Serine + Acetyl-CoA <=> O-Acetyl-L-serine + CoA (R00586, EC 2.3.1.30). Catalysed by serine O-acetyltransferase: A2T55_12350.
2. O-Acetyl-L-serine + Hydrogen sulfide => L-Cysteine. O-Acetyl-L-serine + Hydrogen sulfide <=> L-Cysteine + Acetate (R00897, EC 2.5.1.47). Catalysed by cysteine synthase: A2T55_12355.

[Further reactions]
* O-Succinyl-L-homoserine + Hydrogen sulfide => Succinate + L-Homocysteine. O-Succinyl-L-homoserine + Hydrogen sulfide <=> L-Homocysteine + Succinate (R01288, EC 2.5.1.48). Catalysed by cystathionine gamma-synthase: A2T55_14520.
* Hydrogen sulfide => Polysulfide. n Hydrogen sulfide + n Quinone <=> Polysulfide + n Hydroquinone (R10152, EC 1.8.5.4). Catalysed by sulfide:quinone oxidoreductase: A2T55_14185.
* Thiosulfate => Sulfite. Thiosulfate + Cyanide ion <=> Sulfite + Thiocyanate (R01931, EC 2.8.1.1). Catalysed by thiosulfate/3-mercaptopyruvate sulfurtransferase: A2T55_07600, A2T55_13120.
* L-Homoserine => O-Succinyl-L-homoserine. Succinyl-CoA + L-Homoserine <=> CoA + O-Succinyl-L-homoserine (R01777, EC 2.3.1.46). Catalysed by homoserine O-acetyltransferase/O-succinyltransferase: A2T55_09440.
* Alkanesulfonate => Sulfite. Alkanesulfonate + Reduced FMN + Oxygen <=> Aldehyde + FMN + Sulfite + H2O (R07210, EC 1.14.14.5). Catalysed by FMN reductase: A2T55_01670, A2T55_12340, A2T55_14255.
* Dimethyl sulfone => Methanesulfonic acid. Dimethyl sulfone + 2 Reduced FMN + 2 Oxygen <=> Methanesulfonic acid + Formaldehyde + 2 FMN + 2 H2O (R10203, EC 1.14.14.35). Catalysed by dimethylsulfone monooxygenase: A2T55_04745.
* Methanesulfonic acid => Sulfite. Methanesulfonic acid + Reduced FMN + Oxygen <=> FMN + Sulfite + H2O + Formaldehyde (R10206, EC 1.14.14.34, 1.14.14.5). Catalysed by FMN reductase: A2T55_01670, A2T55_12340, A2T55_14255.

[Modules complete in this genome]
* Cysteine biosynthesis, serine => cysteine (M00021)
